UDP-alpha-D-glucuronate biosynthesis in Desulfurobacterium atlanticum

Class: Nucleotide-sugar biosynthesis. Proteins placed by automatic annotation (unreviewed entries).

Sub-pathway: UDP-alpha-D-glucuronate from UDP-alpha-D-glucose
Step 1 of 1: UDP-glucose 6-dehydrogenase (EC 1.1.1.22). Genes: SAMN06265340_10196 (A0A238XLP8)
  UDP-alpha-D-glucose + 2 NAD(+) + H2O = UDP-alpha-D-glucuronate + 2 NADH + 3 H(+) [RHEA:23596]
